Organism: Oryza rufipogon

Inferred computationally, by protein orthology, from the curated rice pathway; names of forms and residue numbers follow that pathway's proteins.

Steps (the source gives no order; links and order are inferred where one step's product is used by another):

1. glycolate+O2 -> glyoxylate+H2O2
glycolate → glyoxylate
Compartment: peroxisomal matrix
Enzyme or catalyst: GLO, (S)-2-hydroxy-acid oxidase activity (EC 1.1.3.15)
Where:
  GLO = any of ORUFI07G03060, ORUFI07G23240, ORUFI04G27490, ORUFI03G38100
Leads to: step 4, step 2

2. serine+glyoxylate -> glycine+hydroxypyruvate
L-Ser + glyoxylate → hydroxypyruvate + Gly
Compartment: peroxisomal matrix
Enzyme or catalyst: ORUFI08G21910, L-serine:glyoxylate transaminase activity (EC 2.6.1.45)
Where:
  L-Ser = L-serine
  hydroxypyruvate = 3-hydroxypyruvic acid
  Gly = glycine
Leads to: step 3

3. hydroxypyruvate+NADH -> glycerate+NAD+
hydroxypyruvate + NADH → glycerate + NAD+
Compartment: peroxisomal matrix
Enzyme or catalyst: ORUFI02G00160, hydroxypyruvate reductase (NADH) activity (EC 1.1.1.29)
Where:
  glycerate = D-glyceric acid

4. glyoxylate+glutamate -> glycine+alpha-ketoglutarate
L-Glu + glyoxylate → Gly + 2OG
Compartment: peroxisomal matrix
Enzyme or catalyst: ORUFI07G00560, glycine:2-oxoglutarate transaminase activity (EC 2.6.1.4)
Where:
  L-Glu = L-glutamic acid
  2OG = 2-oxoglutarate(2-)

5. D-ribulose-1,5-bisphosphate+O2 -> 2-phosphoglycolate+3-phosphoglycerate
D-ribulose-1,5-bisphosphate + O2 → 2-phosphoglycolate + 3PG
Compartment: chloroplast
Enzyme or catalyst: RuBisCO, ribulose-bisphosphate carboxylase activity (EC 4.1.1.39)
Where:
  D-ribulose-1,5-bisphosphate = D-ribose 1,5-bisphosphate
  2-phosphoglycolate = 2-phosphoglycolic acid
  3PG = 3-phosphonato-D-glycerate(3-)
  RuBisCO = complex of rbcS, Ghost homologue of rbcL
  rbcS = any of RBCS
Leads to: step 6

6. 2-phosphoglycolate+H2O -> glycolate+phosphate
2-phosphoglycolate + H2O → glycolate + phosphate
Compartment: chloroplast
Enzyme or catalyst: ORUFI09G03030, phosphoglycolate phosphatase activity (EC 3.1.3.18)
Where:
  glycolate = glycolic acid

7. glycine+5,10-CH2-THF -> serine+THF
Gly + 5,10-methylene-THF → L-Ser + THF
Compartment: mitochondrial matrix
Where:
  5,10-methylene-THF = (6R)-5,10-methylenetetrahydrofolate(2-)
  THF = (6S)-5,6,7,8-tetrahydrofolate(2-)
Leads to: step 8

8. glycine+NAD+THF -> 5,10-ch2-THF+CO2+NH3+NADH
Gly + NAD+ + THF → 5,10-methylene-THF + CO2 + NADH + NH3
Compartment: mitochondrial matrix
Enzyme or catalyst: GDC, glycine dehydrogenase (decarboxylating) activity (EC 1.4.4.2)
Where:
  GDC = complex of GDC-H, ORUFI01G15200, ORUFI06G22330, ORUFI04G27520
  GDC-H = any of ORUFI06G25900, ORUFI10G16750
Leads to: step 7

9. glycerate+ATP -> 3-phosphoglycerate+ADP
glycerate + ATP → ADP + 3PG
Compartment: chloroplast

Participating genes (14): ORUFI01G15200, ORUFI02G00160, ORUFI03G38100, ORUFI04G27490, ORUFI04G27520, ORUFI06G22330, ORUFI06G25900, ORUFI07G00560, ORUFI07G03060, ORUFI07G23240, ORUFI08G21910, ORUFI09G03030, ORUFI10G16750, RBCS

Pathway: Photorespiration
Plant Reactome R-ORU-1119312; GO: photorespiration (GO:0009853)

Part of: Metabolism and regulation